One subsystem of Gut microbiome atlas model msp_1048, a genome-scale metabolic model of unclassified Lachnoclostridium (metagenomic species pangenome msp_1048): 6 reactions.
The model file names no subsystems; reactions are grouped by the subsystem or pathway that their identifiers have in BiGG, VMH, KEGG or MetaCyc, so a group may be only a fragment of its pathway.

reaction | equation | compartment | EC | gene rule | PMID
Selenomethionine methanethiol-lyase (deaminating) | H2O + Selenomethionine <-> NH3 + 2-Oxobutyrate + Methaneselenol | cytosol | 4.4.1.11 | - | -
O-Succinyl-L-homoserine succinate-lyase (adding cysteine) | Selenocysteine + O-Succinylhomoserine <-> Succinate + H+ + Selenocystathionine | cytosol | 2.5.1.48 | - | -
Selenocystathionine L-homocysteine-lyase (deaminating) | H2O + Selenocystathionine -> NH3 + Pyruvate + Selenohomocysteine | cytosol | 4.4.1.8 | - | -
O-Phosphorylhomoserine succinate-lyase (adding cysteine) | Selenocysteine + O-Phosphorylhomoserine <-> Phosphate + H+ + Selenocystathionine | cytosol | 2.5.1.48 | - | -
Hydrogen selenide:NADP+ oxidoreductase | 3 NADPH + 3 H+ + Selenite -> 3 H2O + 3 NADP + Selenide | cytosol | 1.8.1.- | - | -
ATP:selenide, water phosphotransferase | H2O + ATP + Selenide <-> Phosphate + AMP + 2 H+ + Selenophosphate | cytosol | 2.7.9.3 | - | -

Subsystem: Selenocompound metabolism